Target: Amelx
Organism: Rattus norvegicus (translated from human by orthology)
Identifier: P63278
Protein name: Amelogenin, X isoform

Regulation collected from pathway and interaction resources:
- A6KB14 represses transcription of Amelx [ExTRI, GEREDB, NTNU.Curated, TFactS; PMID 10859305]
- Foxj1 induces transcription of Amelx [ExTRI, NTNU.Curated; PMID 21504905]
- Nfya induces transcription of Amelx [NTNU.Curated, TFactS; PMID 16595692]
- Yy1 represses transcription of Amelx [ExTRI, NTNU.Curated, TFactS; PMID 16674681]